Protein homeostasis > autophagy > phagophore expansion > ATG8-binding cargo receptor activities > cargo receptor protein (NBR1)
Trifolium pratense, MapMan bin assignment (PLAZA 5.0)

Identifier: 19.3.3.1.2
Parent bin: Protein homeostasis > autophagy > phagophore expansion > ATG8-binding cargo receptor activities

Genes assigned to this bin (3):
- TPR.G37470
- TPR.G37494
- TPR.G37497
